Streptomycin biosynthesis - Aquaspirillum sp. LM1
KEGG pathway aql00521
Organism: Aquaspirillum sp. LM1 (Prokaryotes > Bacteria > Betaproteobacteria > Aquaspirillum)
Derived from the reference map by orthology, which does not show that the pathway is active here.
Only part of this genome's gene assignments is listed here.
Class: Metabolism > Biosynthesis of other secondary metabolites

Streptomycin is an aminocyclitol-aminoglycoside antibiotic produced by Streptomyces griseus. Streptomycin consists of aminocyclitol (streptidine), 6-deoxyhexose (streptose), and N-methyl-L-glucosamine moieties, which are formed by independent biosynthetic pathways. All of the moieties are derived from D-glucose. The streptidine moiety is synthesized via myo-inositol, which is then oxidized at C-1 and transaminated to give scyllo-inosamine. After phosphorylation, the compound is transamidinated by arginine. The same procedure is repeated at the C-3 position. The streptose moiety is made from D-glucose via a dTDP-glucose pathway. The exact biosynthetic route for the N-methyl-L-glucosamine moiety is unknown, though the biosynthetic gene cluster have been proposed.

## dTDP-L-Rha biosynthesis, Glc-1P => dTDP-L-Rha (module M00793, complete in this genome)
1. D-Glucose 1-phosphate => dTDP-glucose. dTTP + D-Glucose 1-phosphate <=> Diphosphate + dTDP-glucose (R02328, EC 2.7.7.24). Catalysed by glucose-1-phosphate thymidylyltransferase: BXU06_12175.
2. dTDP-glucose => dTDP-4-oxo-6-deoxy-D-glucose. dTDP-glucose <=> dTDP-4-oxo-6-deoxy-D-glucose + H2O (R06513, EC 4.2.1.46). Catalysed by dTDP-glucose 4,6-dehydratase: BXU06_12180.
3. dTDP-4-oxo-6-deoxy-D-glucose <=> dTDP-4-dehydro-beta-L-rhamnose (R06514, EC 5.1.3.13). Catalysed by dTDP-4-dehydrorhamnose 3,5-epimerase: BXU06_09800, BXU06_15920.
4. dTDP-4-dehydro-beta-L-rhamnose => dTDP-L-rhamnose. dTDP-L-rhamnose + NADP+ <=> dTDP-4-dehydro-beta-L-rhamnose + NADPH + H+ (R02777, EC 1.1.1.133). Catalysed by dTDP-4-dehydrorhamnose reductase: BXU06_15925.

## Further reactions
* D-Glucose 1-phosphate <=> D-Glucose 6-phosphate (R08639, EC 5.4.2.2). Catalysed by phosphomannomutase / phosphoglucomutase: BXU06_07990.
* 1D-myo-Inositol 3-phosphate => myo-Inositol. 1D-myo-Inositol 3-phosphate + H2O <=> myo-Inositol + Orthophosphate (R01187, EC 3.1.3.25). Catalysed by myo-inositol-1(or 4)-monophosphatase: BXU06_05100, BXU06_15300.

## Modules complete in this genome
* dTDP-L-Rha biosynthesis, Glc-1P => dTDP-L-Rha (M00793)
